A KEGG organism pathway
Organism: Neisseria animaloris (Prokaryotes > Bacteria > Betaproteobacteria > Neisseria)
Projected from a reference pathway through KEGG orthologs, so not all of it need apply to this organism.

Reactions
- Phenylpyruvate <=> L-Phenylalanine. L-Phenylalanine + 2-Oxoglutarate <=> Phenylpyruvate + L-Glutamate (R00694, EC 2.6.1.1, 2.6.1.57, 2.6.1.9). Catalysed by aspartate aminotransferase: aspC (NCTC12227_01364); histidinol-phosphate aminotransferase: hisC (NCTC12227_01344); aromatic-amino-acid transaminase: tyrB (NCTC12227_01359).
- D-Phenylalanine => Phenylpyruvate. D-Phenylalanine + H2O + Quinone <=> Phenylpyruvate + Ammonia + Hydroquinone (R01374, EC 1.4.5.1). Catalysed by D-amino-acid dehydrogenase: thiO_1 (NCTC12227_01355).

Name of this pathway: Phenylalanine metabolism - Neisseria animaloris
KEGG pathway nani00360
Class: Metabolism > Amino acid metabolism
